Organism: Trachipleistophora hominis. Proteins placed by automatic annotation (unreviewed entries).

Member: gamma-glutamyltransferase (EC 2.3.2.2); glutathione gamma-glutamate hydrolase (EC 3.4.19.13). Genes: THOM_1956 (L7JWJ9)
  an N-terminal (5-L-glutamyl)-[peptide] + an alpha-amino acid = 5-L-glutamyl amino acid + an N-terminal L-alpha-aminoacyl-[peptide] [RHEA:23904]
  glutathione + H2O = L-cysteinylglycine + L-glutamate [RHEA:28807]
  an S-substituted glutathione + H2O = an S-substituted L-cysteinylglycine + L-glutamate [RHEA:59468]

Pathway: glutathione metabolism (sulfur metabolism) in Trachipleistophora hominis.
